One carbon pool by folate - Corallococcus exiguus
KEGG pathway cexi00670
Organism: Corallococcus exiguus (Prokaryotes > Bacteria > Myxococcota > Corallococcus)
The steps and any description are KEGG's general ones. This genome's genes are matched to them by orthology.
Class: Metabolism > Metabolism of cofactors and vitamins

C1-unit interconversion, prokaryotes (module M00140, complete in this genome)
1. Tetrahydrofolate <=> 5,10-Methylenetetrahydrofolate. 5,10-Methylenetetrahydrofolate + Glycine + H2O <=> Tetrahydrofolate + L-Serine (R00945, EC 2.1.2.1). Catalysed by glycine hydroxymethyltransferase: glyA (ACN6A2_03545).
2. 5,10-Methylenetetrahydrofolate <=> 5,10-Methenyltetrahydrofolate. 5,10-Methylenetetrahydrofolate + NADP+ <=> 5,10-Methenyltetrahydrofolate + NADPH (R01220, EC 1.5.1.5). Catalysed by methylenetetrahydrofolate dehydrogenase (NADP+) / methenyltetrahydrofolate cyclohydrolase: folD (ACN6A2_33345).
3. 5,10-Methenyltetrahydrofolate <=> 10-Formyltetrahydrofolate. 5,10-Methenyltetrahydrofolate + H2O <=> 10-Formyltetrahydrofolate + H+ (R01655, EC 3.5.4.9). Catalysed by methylenetetrahydrofolate dehydrogenase (NADP+) / methenyltetrahydrofolate cyclohydrolase: folD.
4. 10-Formyltetrahydrofolate <=> Tetrahydrofolate. Tetrahydrofolate + Formate + ATP <=> ADP + Orthophosphate + 10-Formyltetrahydrofolate (R00943, EC 6.3.4.3). Catalysed by formate--tetrahydrofolate ligase: ACN6A2_18840.

Methionine degradation (module M00035, complete in this genome)
1. L-Methionine => S-Adenosyl-L-methionine. Orthophosphate + Diphosphate + S-Adenosyl-L-methionine <=> ATP + L-Methionine + H2O (R00177, EC 2.5.1.6). Catalysed by S-adenosylmethionine synthetase: metK (ACN6A2_22450).
2. S-Adenosyl-L-methionine => S-Adenosyl-L-homocysteine. S-Adenosyl-L-methionine + DNA cytosine <=> S-Adenosyl-L-homocysteine + 5-Methylcytosine in DNA (R04858, EC 2.1.1.37). Catalysed by DNA (cytosine-5)-methyltransferase 1: ACN6A2_39670.
3. S-Adenosyl-L-homocysteine => L-Homocysteine. S-Adenosyl-L-homocysteine + H2O <=> Adenosine + L-Homocysteine (R00192, EC 3.13.2.1). Catalysed by adenosylhomocysteinase: ahcY (ACN6A2_24370).
4. L-Serine + L-Homocysteine => L-Cystathionine. L-Serine + L-Homocysteine <=> L-Cystathionine + H2O (R01290, EC 4.2.1.22). Catalysed by cystathionine beta-synthase: ACN6A2_27965.

Further reactions
- L-Cystathionine => L-Cysteine. L-Cystathionine + H2O <=> L-Cysteine + Ammonia + 2-Oxobutanoate (R01001, EC 4.4.1.1). Catalysed by cystathionine gamma-lyase: ACN6A2_27935.
- 5-Methyltetrahydrofolate <=> Tetrahydrofolate. 5-Methyltetrahydrofolate + L-Homocysteine <=> Tetrahydrofolate + L-Methionine (R00946, EC 2.1.1.13). Catalysed by 5-methyltetrahydrofolate--homocysteine methyltransferase: metH (ACN6A2_07045).
- Tetrahydrofolate <=> 5,10-Methylenetetrahydrofolate. [Protein]-S8-aminomethyldihydrolipoyllysine + Tetrahydrofolate <=> Dihydrolipoylprotein + 5,10-Methylenetetrahydrofolate + Ammonia (R04125, EC 2.1.2.10). Catalysed by glycine cleavage system T protein (aminomethyltransferase): gcvT (ACN6A2_33465).
- 5,10-Methylenetetrahydrofolate <=> Dihydrofolate. dUMP + 5,10-Methylenetetrahydrofolate <=> Dihydrofolate + dTMP (R02101, EC 2.1.1.45). Catalysed by thymidylate synthase: ACN6A2_25665.
- Dihydrofolate <=> Tetrahydrofolate. Tetrahydrofolate + NAD+ <=> Dihydrofolate + NADH + H+ (R00936, EC 1.5.1.3). Catalysed by dihydrofolate reductase: ACN6A2_25660.
- Dihydrofolate <=> Tetrahydrofolate. Tetrahydrofolate + NADP+ <=> Dihydrofolate + NADPH + H+ (R00939, EC 1.5.1.3). Catalysed by dihydrofolate reductase: ACN6A2_25660.
- 5,10-Methylenetetrahydrofolate => 5-Methyltetrahydrofolate. 5-Methyltetrahydrofolate + NAD+ <=> 5,10-Methylenetetrahydrofolate + NADH + H+ (R07168, EC 1.5.1.54). Catalysed by methylenetetrahydrofolate reductase (NADH): metF (ACN6A2_33460).
- 5,10-Methenyltetrahydrofolate => Folinic acid. Folinic acid <=> 5,10-Methenyltetrahydrofolate + H2O (R02300, EC 2.1.2.10). Catalysed by glycine cleavage system T protein (aminomethyltransferase): gcvT.
- Folinic acid => 5,10-Methenyltetrahydrofolate. ATP + Folinic acid + H+ <=> ADP + Orthophosphate + 5,10-Methenyltetrahydrofolate (R02301, EC 6.3.3.2). Catalysed by 5-formyltetrahydrofolate cyclo-ligase: ACN6A2_33040.
- 5,10-Methenyltetrahydrofolate => Tetrahydrofolate. 5'-Phosphoribosylglycinamide + 5,10-Methenyltetrahydrofolate + H2O <=> 5'-Phosphoribosyl-N-formylglycinamide + Tetrahydrofolate (R04326, EC 2.1.2.2). Catalysed by phosphoribosylglycinamide formyltransferase 1: purN (ACN6A2_31890).
- 10-Formyltetrahydrofolate => Tetrahydrofolate. 10-Formyltetrahydrofolate + H2O <=> Formate + Tetrahydrofolate (R00944, EC 3.5.1.10). Catalysed by formyltetrahydrofolate deformylase: purU (ACN6A2_09560).
- 10-Formyltetrahydrofolate <=> Tetrahydrofolate. 10-Formyltetrahydrofolate + 5'-Phosphoribosylglycinamide <=> Tetrahydrofolate + 5'-Phosphoribosyl-N-formylglycinamide (R04325, EC 2.1.2.2). Catalysed by phosphoribosylglycinamide formyltransferase 1: purN.
- 10-Formyltetrahydrofolate <=> Tetrahydrofolate. 10-Formyltetrahydrofolate + 1-(5'-Phosphoribosyl)-5-amino-4-imidazolecarboxamide <=> Tetrahydrofolate + 1-(5'-Phosphoribosyl)-5-formamido-4-imidazolecarboxamide (R04560, EC 2.1.2.3). Catalysed by phosphoribosylaminoimidazolecarboxamide formyltransferase / IMP cyclohydrolase: purH (ACN6A2_32680).
- Folate => Tetrahydrofolate. Tetrahydrofolate + 2 NAD+ <=> Folate + 2 NADH + 2 H+ (R00937, EC 1.5.1.3). Catalysed by dihydrofolate reductase: ACN6A2_25660.
- Folate => Tetrahydrofolate. Tetrahydrofolate + 2 NADP+ <=> Folate + 2 NADPH + 2 H+ (R00940, EC 1.5.1.3). Catalysed by dihydrofolate reductase: ACN6A2_25660.
- Folate <=> Dihydrofolate. Dihydrofolate + NAD+ <=> Folate + NADH + H+ (R02235, EC 1.5.1.3). Catalysed by dihydrofolate reductase: ACN6A2_25660.
- Folate <=> Dihydrofolate. Dihydrofolate + NADP+ <=> Folate + NADPH + H+ (R02236, EC 1.5.1.3). Catalysed by dihydrofolate reductase: ACN6A2_25660.

Other genes on the map
- gcvP (ACN6A2_33475): (GenBank) aminomethyl-transferring glycine dehydrogenase [K00281; EC 1.4.4.2]
- ACN6A2_28275: dihydrolipoyl dehydrogenase family protein [K00382; EC 1.8.1.4]
- lpdA (ACN6A2_36290): (GenBank) dihydrolipoyl dehydrogenase [K00382; EC 1.8.1.4]
- gcvH (ACN6A2_33470): (GenBank) glycine cleavage system protein GcvH [K02437]

Modules complete in this genome
- Methionine degradation (M00035)
- C1-unit interconversion, prokaryotes (M00140)
- Cysteine biosynthesis, homocysteine + serine => cysteine (M00338)
- Glycine cleavage system (M00621)
